A KEGG organism pathway
Organism: Catenovulum adriaticum (Prokaryotes > Bacteria > other Gammaproteobacteria > Catenovulum)
The steps and any description are KEGG's general ones. This genome's genes are matched to them by orthology.

## Reactions
- L-Tyrosine <=> 3-(4-Hydroxyphenyl)pyruvate. L-Tyrosine + 2-Oxoglutarate <=> 3-(4-Hydroxyphenyl)pyruvate + L-Glutamate (R00734, EC 2.6.1.1, 2.6.1.9). Catalysed by aspartate aminotransferase: OLW01_07050; histidinol-phosphate aminotransferase: hisC (OLW01_08015).
- Prephenate => 3-(4-Hydroxyphenyl)pyruvate. Prephenate + NAD+ <=> 3-(4-Hydroxyphenyl)pyruvate + CO2 + NADH + H+ (R01728, EC 1.3.1.12). Catalysed by chorismate mutase / prephenate dehydrogenase: tyrA (OLW01_05765).

This pathway is Novobiocin biosynthesis - Catenovulum adriaticum.
KEGG pathway catt00401
Class: Metabolism > Biosynthesis of other secondary metabolites
